One subsystem of 16bestgem Pylaiella littoralis, a genome-scale metabolic model of Pylaiella littoralis: 6 reactions and 29 genes.

- (S)-3-hydroxy-isobutanoyl-CoA + H2O -> (S)-3-hydroxy-isobutanoate + H+ + coenzyme A in the cytosol. 3-hydroxy-2-methylpropanoyl-CoA hydrolase, encoded by (P_littoralis_Contig51_23_1) or (P_littoralis_Contig210_26_4) or (P_littoralis_Contig29_184_2) or (P_littoralis_Contig1067_16_1) or (P_littoralis_Contig189_65_3) or (P_littoralis_Contig32_173_1) or (P_littoralis_Contig94_32_2) or (P_littoralis_Contig666_56_2 and P_littoralis_Contig1_422_1) or (P_littoralis_Contig587_7_3) or (P_littoralis_Contig308_5_4).
- (S)-3-hydroxy-isobutanoate + NAD+ -> H+ + NADH + (S)-methylmalonate-semialdehyde in the cytosol. 3-HYDROXYISOBUTYRATE-DEHYDROGENASE-RXN, encoded by (P_littoralis_Contig104_58_1) or (P_littoralis_Contig20_203_1) or (P_littoralis_Contig702_24_3) or (P_littoralis_Contig58_64_1) or (P_littoralis_Contig681_4_3) or (P_littoralis_Contig137_4_1).
- H2O + (S)-methylmalonate-semialdehyde + coenzyme A + NAD+ -> hydrogencarbonate + NADH + H+ + propanoyl-CoA in the cytosol. RXN-11213, encoded by (P_littoralis_Contig547_43_4) or (P_littoralis_Contig140_36_1) or (P_littoralis_Contig176_8_3) or (P_littoralis_Contig792_7_1).
- 2-oxoglutarate + L-valine <-> L-glutamate + 3-methyl-2-oxobutanoate in the cytosol. L-Valine:2-oxoglutarate aminotransferase, encoded by (P_littoralis_Contig91_174_1) or (P_littoralis_Contig91_155_1) or (P_littoralis_Contig229_67_2).
- 3-methyl-2-oxobutanoate + coenzyme A + NAD+ -> isobutanoyl-CoA + CO2 + NADH in the cytosol. 3-Methyl-2-oxobutanoate:NAD+ oxidoreductase, encoded by (P_littoralis_Contig265_92_4) or (P_littoralis_Contig265_96_1 and P_littoralis_Contig265_94_1) or (P_littoralis_Contig652_27_3).
- isobutanoyl-CoA + an oxidized electron-transfer flavoprotein + H+ -> methylacrylyl-CoA + a reduced electron-transfer flavoprotein in the cytosol. isobutyryl-CoA dehydrogenase, encoded by P_littoralis_Contig526_59_1.

Subsystem: L-valine degradation I